Chlorocyclohexane and chlorobenzene degradation - Azotobacter chroococcum
KEGG pathway acx00361
Organism: Azotobacter chroococcum (Prokaryotes > Bacteria > other Gammaproteobacteria > Azotobacter)
Derived from the reference map by orthology, which does not show that the pathway is active here.
Class: Metabolism > Xenobiotics biodegradation and metabolism

[Reactions]
* 2,5-Dichloro-carboxymethylenebut-2-en-4-olide => 2,5-Dichloro-4-oxohex-2-enedioate. 2,5-Dichloro-carboxymethylenebut-2-en-4-olide + H2O <=> 2,5-Dichloro-4-oxohex-2-enedioate (R06835, EC 3.1.1.45). Catalysed by carboxymethylenebutenolidase: Achr_14940.
* Chloroacetic acid => Glycolate. Chloroacetic acid + H2O <=> Glycolate + Hydrochloric acid (R05287, EC 3.8.1.2). Catalysed by 2-haloacid dehalogenase: Achr_37730.
* cis-2-Chloro-4-carboxymethylenebut-2-en-1,4-olide => 2-Chloromaleylacetate. cis-2-Chloro-4-carboxymethylenebut-2-en-1,4-olide + H2O <=> 2-Chloromaleylacetate (R05511, EC 3.1.1.45). Catalysed by carboxymethylenebutenolidase: Achr_14940.
* trans-4-Carboxymethylenebut-2-en-4-olide => 2-Maleylacetate. trans-4-Carboxymethylenebut-2-en-4-olide + H2O <=> 2-Maleylacetate (R06838, EC 3.1.1.45). Catalysed by carboxymethylenebutenolidase: Achr_14940.
* cis-4-Carboxymethylenebut-2-en-4-olide => 2-Maleylacetate. cis-4-Carboxymethylenebut-2-en-4-olide + H2O <=> 2-Maleylacetate (R03893, EC 3.1.1.45). Catalysed by carboxymethylenebutenolidase: Achr_14940.
* Protoanemonin => cis-Acetylacrylate. Protoanemonin + H2O <=> cis-Acetylacrylate (R05510, EC 3.1.1.45). Catalysed by carboxymethylenebutenolidase: Achr_14940.
* 4-Chlorocatechol => 5-Chloro-2-hydroxymuconic semialdehyde. 4-Chlorocatechol + Oxygen <=> 5-Chloro-2-hydroxymuconic semialdehyde (R05406, EC 1.13.11.2). Catalysed by catechol 2,3-dioxygenase: xylE (Achr_32720).
* 2,3,5-Trichlorodienelactone => 2,3,5-Trichloromaleylacetate. 2,3,5-Trichlorodienelactone + H2O <=> 2,3,5-Trichloromaleylacetate (R09136, EC 3.1.1.45). Catalysed by carboxymethylenebutenolidase: Achr_14940.
